A KEGG organism pathway
Organism: Marinimicrobium sp. C6131 (Prokaryotes > Bacteria > other Gammaproteobacteria > Marinimicrobium)
Genes are placed on KEGG's reference pathway by orthology. The organism may not use every step.

[Reaction sequence 1 (genes listed for only part of it)]
Step 1: 3-Dehydroshikimate => 3,4-Dihydroxybenzoate. 3-Dehydroshikimate <=> 3,4-Dihydroxybenzoate + H2O (R01627, EC 4.2.1.118). Catalysed by 3-dehydroshikimate dehydratase: OOT55_16135.
Step 2: 3,4-Dihydroxybenzoate => (3,4-Dihydroxybenzoyl)adenylate. ATP + 3,4-Dihydroxybenzoate <=> Diphosphate + (3,4-Dihydroxybenzoyl)adenylate (R12576, EC 6.2.1.62). Catalysed by 3,4-dihydroxybenzoate---[aryl-carrier protein] ligase: OOT55_16125.
Step 3: (3,4-Dihydroxybenzoyl)adenylate => 3,4-Dihydroxybenzoyl-[aryl-carrier protein]. (3,4-Dihydroxybenzoyl)adenylate + Aryl-carrier protein <=> AMP + 3,4-Dihydroxybenzoyl-[aryl-carrier protein] (R12577, EC 6.2.1.62). Catalysed by 3,4-dihydroxybenzoate---[aryl-carrier protein] ligase: OOT55_16125.
Step 4: New starting compound: Spermidine + Citrate => N-Citryl-spermidine. Reaction R12596. No gene is listed for this step.
Step 5: N-Citryl-spermidine => N8,N'8-Citryl-bis(spermidine). N-Citryl-spermidine + Spermidine + ATP <=> N8,N'8-Citryl-bis(spermidine) + AMP + Diphosphate (R12598, EC 6.3.2.-). Catalysed by 3,4-dihydroxybenzoyl-citryl-spermidine/N-citryl-spermidine--spermidine ligase: OOT55_16120.
Step 6: N8,N'8-Citryl-bis(spermidine) => N1-(3,4-Dihydroxybenzoyl)-N8,N'8-citryl-bis(spermidine). N8,N'8-Citryl-bis(spermidine) + 3,4-Dihydroxybenzoyl-[aryl-carrier protein] <=> N1-(3,4-Dihydroxybenzoyl)-N8,N'8-citryl-bis(spermidine) + Aryl-carrier protein (R12600). Catalysed by petrobactin synthase: OOT55_16130.
Step 7: From the product of step 4: N-Citryl-spermidine + 3,4-Dihydroxybenzoyl-[aryl-carrier protein] => N1-(3,4-Dihydroxybenzoyl)-N8-citryl spermidine. N-Citryl-spermidine + 3,4-Dihydroxybenzoyl-[aryl-carrier protein] <=> N1-(3,4-Dihydroxybenzoyl)-N8-citryl spermidine + Aryl-carrier protein (R12597). Catalysed by petrobactin synthase: OOT55_16130.
Step 8: N1-(3,4-Dihydroxybenzoyl)-N8-citryl spermidine => N1-(3,4-Dihydroxybenzoyl)-N8,N'8-citryl-bis(spermidine). N1-(3,4-Dihydroxybenzoyl)-N8-citryl spermidine + Spermidine + ATP <=> N1-(3,4-Dihydroxybenzoyl)-N8,N'8-citryl-bis(spermidine) + AMP + Diphosphate (R12599, EC 6.3.2.-). Catalysed by 3,4-dihydroxybenzoyl-citryl-spermidine/N-citryl-spermidine--spermidine ligase: OOT55_16120.
Step 9: N1-(3,4-Dihydroxybenzoyl)-N8,N'8-citryl-bis(spermidine) => Petrobactin. N1-(3,4-Dihydroxybenzoyl)-N8,N'8-citryl-bis(spermidine) + 3,4-Dihydroxybenzoyl-[aryl-carrier protein] <=> Petrobactin + Aryl-carrier protein (R12601). Catalysed by petrobactin synthase: OOT55_16130.

[Further reactions]
* Links L-Aspartate 4-semialdehyde and L-2,4-Diaminobutanoate. L-Glutamate + L-Aspartate 4-semialdehyde <=> 2-Oxoglutarate + L-2,4-Diaminobutanoate (R06977, EC 2.6.1.76). Catalysed by diaminobutyrate-2-oxoglutarate transaminase: ectB (OOT55_02375).

This pathway is Biosynthesis of various siderophores - Marinimicrobium sp. C6131.
KEGG pathway mke00975
Class: Metabolism > Biosynthesis of other secondary metabolites
